Pentose phosphate pathway in Sclerotinia trifoliorum

Class: Carbohydrate degradation. Proteins placed by automatic annotation (unreviewed entries).

Sub-pathway: D-ribose 5-phosphate from D-ribulose 5-phosphate (non-oxidative stage)
Step 1 of 1: ribose-5-phosphate isomerase (EC 5.3.1.6). Genes: SCLTRI_LOCUS8458 (A0A8H2W0Y2)
  aldehydo-D-ribose 5-phosphate = D-ribulose 5-phosphate [RHEA:14657]

Sub-pathway: D-glyceraldehyde 3-phosphate and beta-D-fructose 6-phosphate from D-ribose 5-phosphate and D-xylulose 5-phosphate (non-oxidative stage)
Step 2 of 3: transaldolase (EC 2.2.1.2). Genes: SCLTRI_LOCUS697 (A0A8H2VLJ5), SCLTRI_LOCUS4248 (A0A8H2VUG3)
  D-sedoheptulose 7-phosphate + D-glyceraldehyde 3-phosphate = D-erythrose 4-phosphate + beta-D-fructose 6-phosphate [RHEA:17053]

Sub-pathway: D-ribulose 5-phosphate from D-glucose 6-phosphate (oxidative stage)
Step 1 of 3: glucose-6-phosphate dehydrogenase (NADP(+)) (EC 1.1.1.49); glucose-6-phosphate dehydrogenase [NAD(P)(+)] (EC 1.1.1.363). Genes: SCLTRI_LOCUS1216 (A0A8H2VN78)
  D-glucose 6-phosphate + NADP(+) = 6-phospho-D-glucono-1,5-lactone + NADPH + H(+) [RHEA:15841]
Step 2 of 3: 6-phosphogluconolactonase (EC 3.1.1.31). Genes: SCLTRI_LOCUS2621 (A0A8H2VQL8)
  6-phospho-D-glucono-1,5-lactone + H2O = 6-phospho-D-gluconate + H(+) [RHEA:12556]
Step 3 of 3: phosphogluconate dehydrogenase (NADP(+)-dependent, decarboxylating) (EC 1.1.1.44). Genes: SCLTRI_LOCUS8623 (A0A8H2W186), SCLTRI_LOCUS10080 (A0A8H2ZY22)
  6-phospho-D-gluconate + NADP(+) = D-ribulose 5-phosphate + CO2 + NADPH [RHEA:10116]

Sub-pathway: D-xylulose 5-phosphate from D-ribulose 5-phosphate (non-oxidative stage)
Step 1 of 1: ribulose-phosphate 3-epimerase (EC 5.1.3.1). Genes: SCLTRI_LOCUS3320 (A0A8H2VSR0)
  D-ribulose 5-phosphate = D-xylulose 5-phosphate [RHEA:13677]
